Pathway: Riboflavin metabolism - Kangiella aquimarina
KEGG pathway kam00740
Organism: Kangiella aquimarina (Prokaryotes > Bacteria > other Gammaproteobacteria > Kangiella)
The steps and any description are KEGG's general ones. This genome's genes are matched to them by orthology.
Only part of this genome's gene assignments is listed here.
Class: Metabolism > Metabolism of cofactors and vitamins

Riboflavin biosynthesis, plants and bacteria, GTP => riboflavin/FMN/FAD (module M00125, complete in this genome)
Step 1: GTP => 2,5-Diamino-6-(5-phospho-D-ribosylamino)pyrimidin-4(3H)-one. GTP + 4 H2O <=> Formate + 2,5-Diamino-6-(5-phospho-D-ribosylamino)pyrimidin-4(3H)-one + 2 Orthophosphate (R00425, EC 3.5.4.25). Catalysed by GTP cyclohydrolase II: ribA (SR900_00265); 3,4-dihydroxy 2-butanone 4-phosphate synthase / GTP cyclohydrolase II: ribBA (SR900_12225).
Step 2: 2,5-Diamino-6-(5-phospho-D-ribosylamino)pyrimidin-4(3H)-one => 5-Amino-6-(5'-phosphoribosylamino)uracil. 2,5-Diamino-6-(5-phospho-D-ribosylamino)pyrimidin-4(3H)-one + H2O <=> 5-Amino-6-(5'-phosphoribosylamino)uracil + Ammonia (R03459, EC 3.5.4.26). Catalysed by diaminohydroxyphosphoribosylaminopyrimidine deaminase / 5-amino-6-(5-phosphoribosylamino)uracil reductase: ribD (SR900_12235).
Step 3: 5-Amino-6-(5'-phosphoribosylamino)uracil => 5-Amino-6-(5'-phospho-D-ribitylamino)uracil. 5-Amino-6-(5'-phospho-D-ribitylamino)uracil + NADP+ <=> 5-Amino-6-(5'-phosphoribosylamino)uracil + NADPH + H+ (R03458, EC 1.1.1.193). Catalysed by diaminohydroxyphosphoribosylaminopyrimidine deaminase / 5-amino-6-(5-phosphoribosylamino)uracil reductase: ribD.
Step 4: 5-Amino-6-(5'-phospho-D-ribitylamino)uracil => 5-Amino-6-(1-D-ribitylamino)uracil. 5-Amino-6-(5'-phospho-D-ribitylamino)uracil + H2O <=> 5-Amino-6-(1-D-ribitylamino)uracil + Orthophosphate (R07280, EC 3.1.3.104). Catalysed by FMN hydrolase / 5-amino-6-(5-phospho-D-ribitylamino)uracil phosphatase: SR900_01210.
Step 5: New starting compound: D-Ribulose 5-phosphate => L-3,4-Dihydroxybutan-2-one 4-phosphate. D-Ribulose 5-phosphate <=> L-3,4-Dihydroxybutan-2-one 4-phosphate + Formate (R07281, EC 4.1.99.12). Catalysed by 3,4-dihydroxy 2-butanone 4-phosphate synthase / GTP cyclohydrolase II: ribBA.
Step 6: 5-Amino-6-(1-D-ribitylamino)uracil + L-3,4-Dihydroxybutan-2-one 4-phosphate => 6,7-Dimethyl-8-(D-ribityl)lumazine. 5-Amino-6-(1-D-ribitylamino)uracil + L-3,4-Dihydroxybutan-2-one 4-phosphate <=> 6,7-Dimethyl-8-(D-ribityl)lumazine + 2 H2O + Orthophosphate (R04457, EC 2.5.1.78). Catalysed by 6,7-dimethyl-8-ribityllumazine synthase: ribH (SR900_12215).
Step 7: 6,7-Dimethyl-8-(D-ribityl)lumazine => Riboflavin. 2 6,7-Dimethyl-8-(D-ribityl)lumazine <=> Riboflavin + 5-Amino-6-(1-D-ribitylamino)uracil (R00066, EC 2.5.1.9). Catalysed by riboflavin synthase: SR900_12230.
Step 8: Riboflavin => FMN. ATP + Riboflavin <=> ADP + FMN (R00549, EC 2.7.1.26). Catalysed by riboflavin kinase / FMN adenylyltransferase: ribF (SR900_09770).
Step 9: FMN => FAD. ATP + FMN <=> Diphosphate + FAD (R00161, EC 2.7.7.2). Catalysed by riboflavin kinase / FMN adenylyltransferase: ribF.

Further reactions
  FMN => Riboflavin. FMN + H2O <=> Riboflavin + Orthophosphate (R00548, EC 3.1.3.102). Catalysed by FMN hydrolase / 5-amino-6-(5-phospho-D-ribitylamino)uracil phosphatase: SR900_01210.
  Dimethylallyl phosphate + Reduced FMN => Prenylated FMNH2. Dimethylallyl phosphate + Reduced FMN <=> Prenylated FMNH2 + Orthophosphate (R11225, EC 2.5.1.129). Catalysed by flavin prenyltransferase: SR900_11610.
  Dimethylallyl diphosphate => Dimethylallyl phosphate. Dimethylallyl diphosphate + H2O <=> Dimethylallyl phosphate + Orthophosphate (R12896, EC 3.6.1.-). Catalysed by ADP-ribose diphosphatase: SR900_04795.

Modules complete in this genome
  Riboflavin biosynthesis, plants and bacteria, GTP => riboflavin/FMN/FAD (M00125)
